# Chromatin organisation > organelle machinery > SWI-B chromatin-remodeling complexes > component SWIB

Organism: Triticum turgidum
Source: MapMan bin assignment (PLAZA 5.0)

Genes assigned to this bin (8):
TRITD5Av1G064270, TRITD5Av1G206890, TRITD5Av1G207720, TRITD5Bv1G053350, TRITD5Bv1G203100, TRITD5Bv1G204060, TRITD6Av1G021660, TRITD6Bv1G036930

Identifier: 12.6.1.1
Parent bin: Chromatin organisation > organelle machinery > SWI-B chromatin-remodeling complexes
